L-kynurenine degradation in Rivibacter subsaxonicus

Class: Amino-acid degradation. Proteins placed by automatic annotation (unreviewed entries).

Sub-pathway: L-alanine and anthranilate from L-kynurenine
Step 1 of 1: kynureninase (EC 3.7.1.3). Genes: kynU (EV670_0809, A0A4Q7W0Y5)
  L-kynurenine + H2O = anthranilate + L-alanine + H(+) [RHEA:16813]
  3-hydroxy-L-kynurenine + H2O = 3-hydroxyanthranilate + L-alanine + H(+) [RHEA:25143]
